AGORA2 Lactobacillus pentosus KCA1: Exchange/demand reaction
Organism: Lactobacillus pentosus KCA1
168 reactions and 113 genes.
Reactions are grouped by the subsystem they have in other AGORA2 strains.

reaction | equation | compartment | EC | gene rule | PMID
DM_atp_c_: Demand for ATP, Cytosolic | ATP + H2O => ADP + H+ + phosphate | cytoplasm | - | - | -
dreplication: DNA replication | => DNA replication | cytoplasm | - | g.24585.CDS.1531 and g.24585.CDS.252 and (g.24585.CDS.1195 or g.24585.CDS.923) and g.24585.CDS.1318 and g.24585.CDS.145 and g.24585.CDS.35 and (g.24585.CDS.137 or g.24585.CDS.297) and g.24585.CDS.1669 and g.24585.CDS.1053 and unknown gene and g.24585.CDS.950 and g.24585.CDS.328 and g.24585.CDS.1356 and g.24585.CDS.908 and g.24585.CDS.814 and g.24585.CDS.266 and g.24585.CDS.1293 and g.24585.CDS.43 and g.24585.CDS.1265 and g.24585.CDS.41 and g.24585.CDS.1204 and (g.24585.CDS.352 or g.24585.CDS.227) and g.24585.CDS.1404 | -
pbiosynthesis: Protein biosynthesis | => Protein biosynthesis | cytoplasm | - | g.24585.CDS.66 and g.24585.CDS.808 and g.24585.CDS.37 and g.24585.CDS.1105 and g.24585.CDS.90 and g.24585.CDS.1303 and g.24585.CDS.3053 and g.24585.CDS.1331 and g.24585.CDS.635 and g.24585.CDS.1084 and g.24585.CDS.186 and g.24585.CDS.101 and g.24585.CDS.827 and g.24585.CDS.840 and g.24585.CDS.247 and g.24585.CDS.761 and g.24585.CDS.139 and g.24585.CDS.1100 and g.24585.CDS.99 and g.24585.CDS.371 and g.24585.CDS.198 and g.24585.CDS.474 and g.24585.CDS.544 and g.24585.CDS.2447 and g.24585.CDS.443 and unknown gene and g.24585.CDS.871 and g.24585.CDS.1573 and g.24585.CDS.1822 and g.24585.CDS.1409 and g.24585.CDS.905 and g.24585.CDS.246 and g.24585.CDS.866 and g.24585.CDS.418 and g.24585.CDS.385 and g.24585.CDS.799 and g.24585.CDS.587 and unknown gene and g.24585.CDS.620 and g.24585.CDS.28 and g.24585.CDS.1455 and g.24585.CDS.1458 and g.24585.CDS.181 and (g.24585.CDS.3005 or g.24585.CDS.415) and g.24585.CDS.1601 and g.24585.CDS.1008 and g.24585.CDS.907 and g.24585.CDS.743 and g.24585.CDS.1309 and g.24585.CDS.1826 and g.24585.CDS.382 and unknown gene and g.24585.CDS.1445 and g.24585.CDS.529 and g.24585.CDS.1019 and g.24585.CDS.294 and g.24585.CDS.534 and g.24585.CDS.56 and g.24585.CDS.1065 and g.24585.CDS.1538 and g.24585.CDS.253 and g.24585.CDS.751 and g.24585.CDS.157 and g.24585.CDS.2119 and g.24585.CDS.1478 and g.24585.CDS.1514 and g.24585.CDS.125 and g.24585.CDS.874 and g.24585.CDS.870 and g.24585.CDS.772 and g.24585.CDS.1563 and g.24585.CDS.2712 and g.24585.CDS.3 and (g.24585.CDS.1036 or g.24585.CDS.675) and g.24585.CDS.643 and g.24585.CDS.48 and g.24585.CDS.757 | -
rtranscription: RNA transcription | => RNA transcription | cytoplasm | - | g.24585.CDS.1188 and g.24585.CDS.1773 and g.24585.CDS.197 and g.24585.CDS.1594 and g.24585.CDS.1249 and unknown gene and g.24585.CDS.782 and g.24585.CDS.915 and g.24585.CDS.1146 and g.24585.CDS.1752 and g.24585.CDS.1553 and g.24585.CDS.3036 and g.24585.CDS.1000 | -
Boundary reactions, cytoplasm, leaves the system: 4-Hydroxy-benzyl alcohol; 5-deoxyribose; 5-Methylthio-D-ribose; glycolaldehyde; Hydroquinone; Sodium; 5-Deoxyadenosine; L-homocysteine; teichuronic acid (GlcA + GalNac, 45 repeating unit).
Boundary reactions, cytoplasm, both ways: 4,5-dihydroxy-2,3-pentanedione; Produced biomass; Peptidoglycan polymer (n-1 subunits); Ubiquinone-8.
Boundary reactions, extracellular, both ways: 1,2-Diacyl-sn-glycerol (dioctadecanoyl, n-C18:0); Propane-1,3-diol; 2-Dehydro-3-deoxy-D-gluconate; 4-Aminobenzoate; 4-Amino-5-hydroxymethyl-2-methylpyrimidine; L-cysteate(1-); Acetate; Acetaldehyde; N-acetyl-D-glucosamine; (R)-Acetoin; Adenosylcobalamin; D-alanine; L-alanine; L-alanyl-L-aspartate; L-alanyl-L-glutamine; L-alanyl-L-glutamate; L-alanylglycine; L-alanyl-L-histidine; L-alanyl-L-leucine; L-alanyl-L-threonine; Allantoin; L-arabinose; Arbutin; L-arginine; L-asparagine; L-aspartate; Biotin; butanesulfonate; benzoate; Benzamide; calcium(2+); Cob(I)alamin; Cob(II)alamin; Cadmium; cellobiose; L-cysteinylglycine; Choline; Choline sulfate; Chloride; Carbon dioxide; Co2+; L-Carnitine; cytosine; Cu2+; L-cysteine; Dextrin; 1,4-Dihydroxy-2-naphthoate; 2-deoxy-D-ribose; ethanesulfonate; Ethanol; Fe2+; Fe3+; Folate; Formate; D-Fructose; D-Galactose; galactitol; D-Glucosamine; D-glucose; D-gluconate; L-glutamine; L-glutamate; Glycine; Glycyl-L-asparagine; Glycyl-L-aspartate; glycine betaine; Glycerol; Glycerol 3-phosphate; Gly-Cys; Glycyl-L-glutamine; Glycyl-L-glutamate; Glycylleucine; Glycyl-L-methionine; Glycylphenylalanine; Glycylproline; Glycyl-L-tyrosine; Guanine; proton; Water; Hydrogen sulfide; hexanesulfonate; Hg2+; L-histidine; Hypoxanthine; L-isoleucine; Isethionic acid; potassium; D-lactate; L-lactate; Lactulose; L-leucine; L-lysine; Maltose; Maltohexaose; maltotriose; D-Mannose; mannotriose (beta-1,4); Melibiose; D-Methionine; L-methionine; L-methionyl-L-alanine; L-Methionine Sulfoxide; magnesium; Mn2+; D-Mannitol; 3-(n-Morpholino)Propanesulfonic Acid; Menaquinone 7; methanesulfonate; Sodium; Nicotinate; Nicotinamide; Ammonium; NMN; Nitrite; Nitrate; O2; Lead; L-phenylalanine; hydrogenphosphate; (R)-Pantothenate; L-proline; Putrescine; Pyridoxamine; Pyridoxal; Pyridoxine; Ubiquinone-8; Raffinose; D-ribose; Riboflavin; Salicin; D-glucitol; D-serine; L-serine; Siroheme; sulfate; Spermidine; Stachyose; Succinate; Sucrose; sulfoacetate; Taurine; Thiamin; L-threonine; Trehalose; L-tryptophan; L-tyrosine; uracil; L-valine; Xanthine; aldehydo-D-xylose.
Boundary reactions, extracellular, both ways: Zinc.